Sulfur metabolism - Thermocrinis ruber
KEGG pathway trd00920
Organism: Thermocrinis ruber (Prokaryotes > Bacteria > Aquificota > Thermocrinis)
The steps and any description are KEGG's general ones. This genome's genes are matched to them by orthology.
Class: Metabolism > Energy metabolism

Sulfur is an essential element for life and the metabolism of organic sulfur compounds plays an important role in the global sulfur cycle. Sulfur occurs in various oxidation states ranging from +6 in sulfate to -2 in sulfide (H2S). Sulfate reduction can occur in both an energy consuming assimilatory pathway and an energy producing dissimilatory pathway. The assimilatory pathway, which is found in a wide range of organisms, produces reduced sulfur compounds for the biosynthesis of S-containing amino acids and does not lead to direct excretion of sulfide. In the dissimilatory pathway, which is restricted to obligatory anaerobic bacterial and archaeal lineages, sulfate (or sulfur) is the terminal electron acceptor of the respiratory chain producing large quantities of inorganic sulfide. Both pathways start from the activation of sulfate by reaction with ATP to form adenylyl sulfate (APS). In the assimilatory pathway APS is converted to 3'-phosphoadenylyl sulfate (PAPS) and then reduced to sulfite, and sulfite is further reduced to sulfide by the assimilatory sulfite reductase. In the dissimilatory pathway APS is directly reduced to sulfite, and sulfite is further reduced to sulfide by the dissimilatory sulfite reductase. The capacity for oxidation of sulfur is quite widespread among bacteria and archaea, comprising phototrophs and chemolithoautotrophs. The SOX (sulfur-oxidation) system is a well-known sulfur oxidation pathway and is found in both photosynthetic and non-photosynthetic sulfur-oxidizing bacteria. Green sulfur bacteria and purple sulfur bacteria carry out anoxygenic photosynthesis with reduced sulfur compounds such as sulfide and elemental sulfur, as well as thiosulfate (in some species with the SOX system), as the electron donor for photoautotrophic growth. In some chemolithoautotrophic sulfur oxidizers (such as Thiobacillus denitrificans), it has been suggested that dissimilatory sulfur reduction enzymes operate in the reverse direction, forming a sulfur oxidation pathway from sulfite to APS and then to sulfate.

## Reactions
* Sulfate <=> Adenylyl sulfate. ATP + Sulfate <=> Diphosphate + Adenylyl sulfate (R00529, EC 2.7.7.4). Catalysed by sulfate adenylyltransferase: THERU_04970.
* Thiosulfate => Sulfate. Thiosulfate + 5 H2O + 8 Ferricytochrome c <=> 2 Sulfate + 8 Ferrocytochrome c + 10 H+ (R10151). Catalysed by L-cysteine S-thiosulfotransferase: THERU_04710; L-cysteine S-thiosulfotransferase: THERU_04705; S-sulfosulfanyl-L-cysteine sulfohydrolase: THERU_04700; sulfur-oxidizing protein SoxY: THERU_04720; sulfur-oxidizing protein SoxZ: THERU_04715.
* 3'-Phosphoadenylyl sulfate => Adenylyl sulfate. 3'-Phosphoadenylyl sulfate + H2O <=> Adenylyl sulfate + Orthophosphate (R00508, EC 3.1.3.7). Catalysed by bifunctional oligoribonuclease and PAP phosphatase NrnA: THERU_00875.
* Hydrogen sulfide => Polysulfide. n Hydrogen sulfide + n Quinone <=> Polysulfide + n Hydroquinone (R10152, EC 1.8.5.4). Catalysed by sulfide:quinone oxidoreductase: THERU_06175.
* Sulfite => Sulfate. Sulfite + Quinone + H2O <=> Sulfate + Hydroquinone (R11487, EC 1.8.5.6). Catalysed by sulfite dehydrogenase (quinone) subunit SoeA: THERU_06660; sulfite dehydrogenase (quinone) subunit SoeB: THERU_06645; sulfite dehydrogenase (quinone) subunit SoeC: THERU_06640.

## Modules complete in this genome
* Sulfur oxidation, SOX system, thiosulfate => sulfate (M00595)
